# Thiamine metabolism - Pseudocoprococcus catus
KEGG pathway cct00730
Organism: Pseudocoprococcus catus (Prokaryotes > Bacteria > Clostridia > Pseudocoprococcus)
The steps and any description are KEGG's general ones. This genome's genes are matched to them by orthology.
Class: Metabolism > Metabolism of cofactors and vitamins

Thiamine salvage pathway, HMP/HET => TMP (module M00899, complete in this genome)
(1) 5-(2-Hydroxyethyl)-4-methylthiazole => 4-Methyl-5-(2-phosphooxyethyl)thiazole. ATP + 5-(2-Hydroxyethyl)-4-methylthiazole <=> ADP + 4-Methyl-5-(2-phosphooxyethyl)thiazole (R04448, EC 2.7.1.50). Catalysed by hydroxyethylthiazole kinase: CC1_30730.
(2) New starting compound: 4-Amino-5-hydroxymethyl-2-methylpyrimidine => 4-Amino-2-methyl-5-(phosphooxymethyl)pyrimidine. ATP + 4-Amino-5-hydroxymethyl-2-methylpyrimidine <=> ADP + 4-Amino-2-methyl-5-(phosphooxymethyl)pyrimidine (R03471, EC 2.7.1.49). Catalysed by hydroxymethylpyrimidine/phosphomethylpyrimidine kinase: CC1_10440.
(3) 4-Amino-2-methyl-5-(phosphooxymethyl)pyrimidine => 4-Amino-5-hydroxymethyl-2-methylpyrimidine diphosphate. ATP + 4-Amino-2-methyl-5-(phosphooxymethyl)pyrimidine <=> ADP + 4-Amino-5-hydroxymethyl-2-methylpyrimidine diphosphate (R04509, EC 2.7.4.7). Catalysed by hydroxymethylpyrimidine/phosphomethylpyrimidine kinase: CC1_10440.
(4) 4-Amino-5-hydroxymethyl-2-methylpyrimidine diphosphate + 4-Methyl-5-(2-phosphooxyethyl)thiazole => Thiamin monophosphate. 4-Amino-5-hydroxymethyl-2-methylpyrimidine diphosphate + 4-Methyl-5-(2-phosphooxyethyl)thiazole <=> Diphosphate + Thiamin monophosphate (R03223, EC 2.5.1.3). Catalysed by thiamine-phosphate pyrophosphorylase: CC1_30740.

Further reactions
* L-Tyrosine => Iminoglycine. L-Tyrosine + S-Adenosyl-L-methionine + Reduced acceptor <=> Iminoglycine + 4-Cresol + 5'-Deoxyadenosine + L-Methionine + Acceptor (R10246, EC 4.1.99.19). Catalysed by 2-iminoacetate synthase: CC1_29710.
* 1-Deoxy-D-xylulose 5-phosphate + Iminoglycine + Thiocarboxy-[sulfur-carrier protein] => 2-[(2R,5Z)-2-Carboxy-4-methylthiazol-5(2H)-ylidene]ethyl phosphate. 1-Deoxy-D-xylulose 5-phosphate + Iminoglycine + Thiocarboxy-[sulfur-carrier protein] <=> 2-[(2R,5Z)-2-Carboxy-4-methylthiazol-5(2H)-ylidene]ethyl phosphate + Sulfur-carrier protein + 2 H2O (R10247, EC 2.8.1.10). Catalysed by thiazole synthase: CC1_29700.
* 2-[(2R,5Z)-2-Carboxy-4-methylthiazol-5(2H)-ylidene]ethyl phosphate <=> 2-(2-Carboxy-4-methylthiazol-5-yl)ethyl phosphate (R09977, EC 5.3.99.10). Catalysed by thiazole tautomerase (transcriptional regulator TenI): CC1_29720.
* 4-Amino-5-hydroxymethyl-2-methylpyrimidine diphosphate + 2-(2-Carboxy-4-methylthiazol-5-yl)ethyl phosphate => Thiamin monophosphate. 4-Amino-5-hydroxymethyl-2-methylpyrimidine diphosphate + 2-(2-Carboxy-4-methylthiazol-5-yl)ethyl phosphate <=> Thiamin monophosphate + Diphosphate + CO2 (R10712, EC 2.5.1.3). Catalysed by thiamine-phosphate pyrophosphorylase: CC1_30740.
* Thiamin monophosphate => Thiamine. Thiamin monophosphate + H2O <=> Thiamine + Orthophosphate (R02135, EC 3.1.3.100). Catalysed by ribosome biogenesis GTPase / thiamine phosphate phosphatase: CC1_25010.
* Thiamine => Thiamin diphosphate. ATP + Thiamine <=> AMP + Thiamin diphosphate (R00619, EC 2.7.6.2). Catalysed by thiamine pyrophosphokinase: CC1_24990.
* Thiamin diphosphate => Thiamin monophosphate. Thiamin diphosphate + H2O <=> Thiamin monophosphate + Orthophosphate (R00615, EC 3.6.1.-). Catalysed by ribosome biogenesis GTPase / thiamine phosphate phosphatase: CC1_25010.
* Thiamin diphosphate => Thiamin triphosphate. Thiamin diphosphate + ADP <=> Thiamin triphosphate + AMP (R11319, EC 2.7.4.3). Catalysed by adenylate kinase: CC1_13850.
* Thiamine => 4-Amino-5-hydroxymethyl-2-methylpyrimidine + 5-(2-Hydroxyethyl)-4-methylthiazole. Thiamine + H2O <=> 4-Amino-5-hydroxymethyl-2-methylpyrimidine + 5-(2-Hydroxyethyl)-4-methylthiazole + H+ (R02133, EC 3.5.99.2). Catalysed by thiaminase (transcriptional activator TenA): CC1_13460.
* 4-Amino-5-aminomethyl-2-methylpyrimidine => 4-Amino-5-hydroxymethyl-2-methylpyrimidine. 4-Amino-5-aminomethyl-2-methylpyrimidine + H2O <=> 4-Amino-5-hydroxymethyl-2-methylpyrimidine + Ammonia (R09993, EC 3.5.99.2). Catalysed by thiaminase (transcriptional activator TenA): CC1_13460.
* D-Glyceraldehyde 3-phosphate + Pyruvate => 1-Deoxy-D-xylulose 5-phosphate. Pyruvate + D-Glyceraldehyde 3-phosphate <=> 1-Deoxy-D-xylulose 5-phosphate + CO2 (R05636, EC 2.2.1.7). Catalysed by 1-deoxy-D-xylulose-5-phosphate synthase: CC1_01150.
* [Enzyme]-cysteine + L-Cysteine => [Enzyme]-S-sulfanylcysteine. [Enzyme]-cysteine + L-Cysteine <=> [Enzyme]-S-sulfanylcysteine + L-Alanine (R07460, EC 2.8.1.7). Catalysed by cysteine desulfurase: CC1_18600, CC1_23710.

Compounds on the reference map, across all species
NAD+; Pyridoxal phosphate; Pyruvate; Glycine; Thiamin diphosphate; L-Tyrosine; L-Cysteine; D-Glyceraldehyde 3-phosphate; Thiamine; Thiamin monophosphate; 4-Amino-5-hydroxymethyl-2-methylpyrimidine; Thiamine acetic acid; Thiamin triphosphate; Aminoimidazole ribotide; 5-(2-Hydroxyethyl)-4-methylthiazole; 4-Methyl-5-(2-phosphooxyethyl)thiazole; 4-Amino-2-methyl-5-(phosphooxymethyl)pyrimidine; 4-Amino-5-hydroxymethyl-2-methylpyrimidine diphosphate; Thiamine aldehyde; 1-Deoxy-D-xylulose 5-phosphate; Iminoglycine; Sulfur-carrier protein; [Enzyme]-cysteine; [Enzyme]-S-sulfanylcysteine; Adenylyl-[sulfur-carrier protein]; Thiocarboxy-[sulfur-carrier protein]; N-Formyl-4-amino-5-aminomethyl-2-methylpyrimidine; 2-[(2R,5Z)-2-Carboxy-4-methylthiazol-5(2H)-ylidene]ethyl phosphate; 2-(2-Carboxy-4-methylthiazol-5-yl)ethyl phosphate; 4-Amino-5-aminomethyl-2-methylpyrimidine; ADP-5-ethyl-4-methylthiazole-2-carboxylate

Modules complete in this genome
* Thiamine salvage pathway, HMP/HET => TMP (M00899)

Related pathways
* Glycolysis / Gluconeogenesis; Purine metabolism; Glycine, serine and threonine metabolism; Cysteine and methionine metabolism; Phenylalanine, tyrosine and tryptophan biosynthesis; Vitamin B6 metabolism
